Protein homeostasis > ubiquitin-proteasome system > ubiquitin-fold protein conjugation > ubiquitin conjugation (ubiquitylation) > ubiquitin-ligase E3 activities > RING-domain E3 ligase activities > E3 ubiquitin ligase (LOG2/LUL)
Secale cereale, MapMan bin assignment (PLAZA 5.0)

Identifier: 19.2.2.1.4.3.10
Parent bin: Protein homeostasis > ubiquitin-proteasome system > ubiquitin-fold protein conjugation > ubiquitin conjugation (ubiquitylation) > ubiquitin-ligase E3 activities > RING-domain E3 ligase activities

Genes assigned to this bin (4):
GWHGASIY003296, GWHGASIY005814, GWHGASIY005817, GWHGASIY038413
